Riboflavin biosynthesis in Pseudoalteromonas arctica

Class: Cofactor biosynthesis. Proteins placed by automatic annotation (unreviewed entries).

Sub-pathway: 2-hydroxy-3-oxobutyl phosphate from D-ribulose 5-phosphate
Step 1 of 1: 3,4-dihydroxy-2-butanone-4-phosphate synthase (EC 4.1.99.12). Genes: ribB (HHO47_03670, A0A7Y0DR75), ribB (HHO47_00965, A0A7Y0DRL4)
  D-ribulose 5-phosphate = (2S)-2-hydroxy-3-oxobutyl phosphate + formate + H(+) [RHEA:18457]

Sub-pathway: 5-amino-6-(D-ribitylamino)uracil from GTP
Step 1 of 4: GTP cyclohydrolase II (EC 3.5.4.25). Genes: HHO47_08965 (A0A7Y0HD98)
  GTP + 4 H2O = 2,5-diamino-6-hydroxy-4-(5-phosphoribosylamino)-pyrimidine + formate + 2 phosphate + 3 H(+) [RHEA:23704]
Step 2 of 4: diaminohydroxyphosphoribosylaminopyrimidine deaminase (EC 3.5.4.26); 5-amino-6-(5-phosphoribosylamino)uracil reductase (EC 1.1.1.193). Genes: ribD (HHO47_03680, A0A7Y0H9Y8)
  2,5-diamino-6-hydroxy-4-(5-phosphoribosylamino)-pyrimidine + H2O + H(+) = 5-amino-6-(5-phospho-D-ribosylamino)uracil + NH4(+) [RHEA:21868]
  5-amino-6-(5-phospho-D-ribitylamino)uracil + NADP(+) = 5-amino-6-(5-phospho-D-ribosylamino)uracil + NADPH + H(+) [RHEA:17845]

Sub-pathway: riboflavin from 2-hydroxy-3-oxobutyl phosphate and 5-amino-6-(D-ribitylamino)uracil
Step 1 of 2: 6,7-dimethyl-8-ribityllumazine synthase (EC 2.5.1.78). Genes: ribE (HHO47_03665, A0A7Y0DQT6)
  (2S)-2-hydroxy-3-oxobutyl phosphate + 5-amino-6-(D-ribitylamino)uracil = 6,7-dimethyl-8-(1-D-ribityl)lumazine + phosphate + 2 H2O + H(+) [RHEA:26152]
